MapMan bin: Protein biosynthesis > ribosome biogenesis > small ribosomal subunit (SSU) > SSU proteome > component RPS25
Species: Populus trichocarpa
Database: MapMan bin assignment (PLAZA 5.0)
Identifier: 17.1.3.1.26
Parent bin: Protein biosynthesis > ribosome biogenesis > small ribosomal subunit (SSU) > SSU proteome

Genes assigned to this bin (4):
LOC7464019 LOC7490893 LOC7491621 LOC7461230
